Histidine metabolism in Eremothecium cymbalariae (strain CBS 270.75 / DBVPG 7215 / KCTC 17166 / NRRL Y-17582)
Subsystem of Path2Models BMID000000142417, a genome-scale metabolic model of Eremothecium cymbalariae (strain CBS 270.75 / DBVPG 7215 / KCTC 17166 / NRRL Y-17582). It holds 11 reactions and 8 genes.
The model assigns no subsystems; reactions are grouped by the KEGG pathway of their KEGG reaction, so a group may be only a fragment of its pathway. Arrows are two-way because the pipeline did not curate directions.

reaction | equation | compartment | EC | gene rule | PMID
1-(5-phospho-D-ribosyl)-ATP:diphosphate phospho-alpha-D-ribosyl-transferase | ATP + 5-phosphoribosyl diphosphate ⇌ diphosphate(3-) + 1-(5-phospho-D-ribosyl)-ATP | intracellular | 2.4.2.17 | HIS1 [Ecym_4342] | -
Phosphoribosyl-ATP pyrophosphohydrolase | H(+) + diphosphate(3-) + 1-(5-phosphoribosyl)-5'-AMP ⇌ 1-(5-phospho-D-ribosyl)-ATP + H2O | intracellular | 3.6.1.31 | HIS4 [Ecym_1051] | -
5-Amino-2-oxopentanoate:2-oxoglutarate aminotransferase | 3-(imidazol-4-yl)-2-oxopropyl phosphate(2-) + L-glutamate ⇌ L-histidinol phosphate(1-) + 2-oxoglutarate | intracellular | 2.6.1.9 | HIS5 [Ecym_3290] | -
L-Histidinol-phosphate phosphohydrolase | L-histidinol(1+) + phosphate ⇌ L-histidinol phosphate(1-) + H2O | intracellular | 3.1.3.15 | HIS2 [Ecym_2752] | -
D-erythro-1-(Imidazol-4-yl)glycerol 3-phosphate hydro-lyase | 3-(imidazol-4-yl)-2-oxopropyl phosphate(2-) + H2O ⇌ D-erythro-1-(imidazol-4-yl)glycerol 3-phosphate(2-) | intracellular | 4.2.1.19 | HIS3 [Ecym_8295] | -
R04558 | H(+) + D-erythro-1-(imidazol-4-yl)glycerol 3-phosphate(2-) + 5-amino-1-(5-phospho-D-ribosyl)imidazole-4-carboxamide(2-) + L-glutamate ⇌ 5-[(5-phospho-1-deoxy-D-ribulos-1-ylimino)methylamino]-1-(5-phospho-D-ribosyl)imidazole-4-carboxamide + L-glutamine zwitterion | intracellular | 2.4.2.-, 4.1.3.- | HIS7 [Ecym_2250] | -
N-(5'-Phospho-D-ribosylformimino)-5-amino-1- (5''-phospho-D-ribosyl)-4-imidazolecarboxamide ketol-isomerase | 1-(5-phospho-D-ribosyl)-5-[(5-phospho-D-ribosylamino)methylideneamino]imidazole-4-carboxamide(4-) ⇌ 5-[(5-phospho-1-deoxy-D-ribulos-1-ylimino)methylamino]-1-(5-phospho-D-ribosyl)imidazole-4-carboxamide | intracellular | 5.3.1.16 | HIS6 [Ecym_4383] | -
1-(5-phospho-D-ribosyl)-AMP 1,6-hydrolase | 1-(5-phospho-D-ribosyl)-5-[(5-phospho-D-ribosylamino)methylideneamino]imidazole-4-carboxamide(4-) ⇌ 1-(5-phosphoribosyl)-5'-AMP + H2O | intracellular | 3.5.4.19 | HIS4 [Ecym_1051] | -
Imidazole acetaldehyde:NAD+ oxidoreductase | 2 H(+) + NADH(2-) + imidazole-4-acetate ⇌ imidazole-4-acetaldehyde + H2O + NAD(+) | intracellular | 1.2.1.3 | ALD4 [Ecym_5004] | -
L-histidinal:NAD+ oxidoreductase | H2O + L-histidinal + NAD(+) ⇌ 2 H(+) + NADH(2-) + L-histidine zwitterion | intracellular | 1.1.1.23 | HIS4 [Ecym_1051] | -
L-Histidinol:NAD+ oxidoreductase | H(+) + NADH(2-) + L-histidinal ⇌ L-histidinol(1+) + NAD(+) | intracellular | 1.1.1.23 | HIS4 [Ecym_1051] | -

Genes: ALD4, HIS1, HIS4, HIS2, HIS5, HIS3, HIS6, HIS7